LOC106294738 targets
Brassica oleracea, PlantRegMap

Product: squamosa promoter-binding-like protein 14
Method: promoter motif matches that lie in conserved elements or pass the FunTFBS conservation filter

Targets with a functional binding site (FunTFBS) (33):
LOC106294036 LOC106294617 LOC106295787 LOC106297992 LOC106299186 LOC106299591 LOC106299787 LOC106307883 LOC106309109 LOC106310782 LOC106312154 LOC106312675 LOC106313440 LOC106317283 LOC106318937 LOC106318971 LOC106322802 LOC106325643 LOC106325803 LOC106325882 LOC106325969 LOC106326645 LOC106331272 LOC106332375 LOC106333241
LOC106333383 LOC106334348 LOC106335375 LOC106336263 LOC106337102 LOC106337246 LOC106342281 TRNAA-AGC

Targets with a motif in a conserved element (112):
LOC106306125, LOC106310936, LOC106308823, LOC106315870, LOC106303615, LOC106331057, LOC106324278, LOC106315550, LOC106317760, LOC106309671, LOC106318836, LOC106308728, LOC106294310, LOC106316894, LOC106301157, LOC106296961, LOC106298695, TRNAP-AGG, LOC106310820, LOC106317872, LOC106302288, LOC106302537, LOC106306649, LOC106312207, LOC106308794,
LOC106325675, LOC106313836, LOC106332148, LOC106306349, LOC106311561, LOC106311016, LOC106341650, LOC106320080, TRNAF-GAA, TRNAE-UUC, LOC106341405, LOC106296328, LOC106305480, LOC106322862, LOC106304718, LOC106315589, LOC106337206, LOC106333304, LOC106338009, LOC106312389, LOC106330788, LOC106293482, LOC106314038, LOC106311123, LOC106340412,
LOC106307421, LOC106337043, LOC106321048, LOC106340737, LOC106319258, LOC106328910, LOC106340744, LOC106330215, LOC106295346, LOC106295345, LOC106341042, LOC106320919, LOC106306348, LOC106334803, LOC106299886, LOC106317764, LOC106336684, LOC106301378, LOC106336871, LOC106309673, LOC106304687, LOC106294579, LOC106344150, LOC106302239, LOC106305784,
LOC106325756, LOC106341068, LOC106303119, LOC106322792, LOC106298286, LOC106312298, LOC106339872, LOC106329098, LOC106304692, LOC106293597, LOC106317635, LOC106340943, LOC106341704, LOC106305535, LOC106314475, LOC106312133, LOC106292299, LOC106328297, LOC106306668, LOC106344881, LOC106326536, LOC106320563, LOC106327124, LOC106334894, LOC106304708,
LOC106305083, LOC106309398, LOC106336659, LOC106333170, LOC106295548, LOC106339258, LOC106341347, LOC106319879, LOC106309814, LOC106343628, LOC106323158, LOC106317838
